Organism: Galdieria sulphuraria
Source: MapMan bin assignment (Mercator4 X4, Ensembl Plants 39)

Precursor Z (2):
Gasu_49990 Gasu_59400

Molybdopterin (2):
Gasu_14210 Gasu_48660

Ion insertion (1):
Gasu_05760

Modification (1):
Gasu_62000

MapMan bin: Coenzyme metabolism > molybdenum cofactor synthesis
Identifier: 7.1
Parent bin: Coenzyme metabolism
Child terms with annotated genes: Coenzyme metabolism > molybdenum cofactor synthesis > precursor Z synthesis (2); Coenzyme metabolism > molybdenum cofactor synthesis > molybdopterin synthesis (2); Coenzyme metabolism > molybdenum cofactor synthesis > molybdenum ion insertion (1); Coenzyme metabolism > molybdenum cofactor synthesis > modification (1)
